# Propanoate metabolism - Streptomyces laurentii
KEGG pathway slau00640
Organism: Streptomyces laurentii (Prokaryotes > Bacteria > Actinomycetota > Streptomyces)
The steps and any description are KEGG's general ones. This genome's genes are matched to them by orthology.
Class: Metabolism > Carbohydrate metabolism

## Propanoyl-CoA metabolism, propanoyl-CoA => succinyl-CoA (module M00741, partly present)
Step 1: Propanoyl-CoA => (S)-Methylmalonyl-CoA. ATP + Propanoyl-CoA + HCO3- <=> ADP + Orthophosphate + (S)-Methylmalonyl-CoA (R01859, EC 6.4.1.3). Catalysed by acetyl-CoA/propionyl-CoA/long-chain acyl-CoA carboxylase, biotin carboxylase, biotin carboxyl carrier protein: SLA_4782; propionyl-CoA/long-chain acyl-CoA carboxylase carboxyl transferase subunit: SLA_4787; acyl-CoA carboxylase epsilon subunit: SLA_4786.
Step 2: (S)-Methylmalonyl-CoA <=> (R)-Methylmalonyl-CoA. (R)-Methylmalonyl-CoA <=> (S)-Methylmalonyl-CoA (R02765, EC 5.1.99.1). Catalysed by methylmalonyl-CoA/ethylmalonyl-CoA epimerase: SLA_5274.
Step 3: (R)-Methylmalonyl-CoA <=> Succinyl-CoA (R00833, EC 5.4.99.2). Catalysed by methylmalonyl-CoA mutase, N-terminal domain: SLA_4733.

## Further reactions
Propenoyl-CoA <=> 3-Hydroxypropionyl-CoA. 3-Hydroxypropionyl-CoA <=> Propenoyl-CoA + H2O (R03045, EC 4.2.1.17). Catalysed by enoyl-CoA hydratase: SLA_5349; 3-hydroxyacyl-CoA dehydrogenase / enoyl-CoA hydratase / 3-hydroxybutyryl-CoA epimerase: SLA_6363.
3-Oxopropanoate => Acetyl-CoA. 3-Oxopropanoate + CoA + NAD+ <=> Acetyl-CoA + CO2 + NADH + H+ (R00705, EC 1.2.1.18, 1.2.1.27). Catalysed by malonate-semialdehyde dehydrogenase (acetylating) / methylmalonate-semialdehyde dehydrogenase: SLA_2486.
3-Oxopropanoate => Acetyl-CoA. 3-Oxopropanoate + CoA + NADP+ <=> Acetyl-CoA + CO2 + NADPH + H+ (R00706, EC 1.2.1.18). Catalysed by malonate-semialdehyde dehydrogenase (acetylating) / methylmalonate-semialdehyde dehydrogenase: SLA_2486.
(Z)-But-2-ene-1,2,3-tricarboxylate <=> (2S,3R)-3-Hydroxybutane-1,2,3-tricarboxylate. (2S,3R)-3-Hydroxybutane-1,2,3-tricarboxylate <=> (Z)-But-2-ene-1,2,3-tricarboxylate + H2O (R04425, EC 4.2.1.99). Catalysed by aconitate hydratase A / 2-methylisocitrate dehydratase: SLA_5873.
Propanoyl-CoA <=> Propionyladenylate. Propionyladenylate + CoA <=> AMP + Propanoyl-CoA (R00926, EC 6.2.1.1). Catalysed by acetyl-CoA synthetase: SLA_0038, SLA_3033, SLA_3397, SLA_6146.
Propionyladenylate <=> Propanoate. ATP + Propanoate <=> Diphosphate + Propionyladenylate (R01354, EC 6.2.1.1). Catalysed by acetyl-CoA synthetase: SLA_0038, SLA_3033, SLA_3397, SLA_6146.
Propanoate <=> Propanoyl-CoA. ATP + Propanoate + CoA <=> ADP + Orthophosphate + Propanoyl-CoA (R00920, EC 6.2.1.13). Catalysed by acetate---CoA ligase (ADP-forming): SLA_4345.
Propanoyl phosphate <=> Propanoyl-CoA. Propanoyl-CoA + Orthophosphate <=> Propanoyl phosphate + CoA (R00921, EC 2.3.1.8). Catalysed by phosphate acetyltransferase: SLA_5308.
2-Oxobutanoate <=> Propanoyl-CoA. 2-Oxobutanoate + CoA <=> Propanoyl-CoA + Formate (R06987, EC 2.3.1.54). Catalysed by formate C-acetyltransferase: SLA_2994.
Thiamin diphosphate + 2-Oxobutanoate => 2-(alpha-Hydroxypropyl)thiamine diphosphate. 2-Oxobutanoate + Thiamin diphosphate <=> 2-(alpha-Hydroxypropyl)thiamine diphosphate + CO2 (R10996, EC 1.2.4.4). Catalysed by 2-oxoisovalerate dehydrogenase E1 component subunit alpha: SLA_3612, SLA_3629; 2-oxoisovalerate dehydrogenase E1 component subunit beta: SLA_3611, SLA_3628.
2-(alpha-Hydroxypropyl)thiamine diphosphate + Enzyme N6-(lipoyl)lysine <=> Enzyme N6-(S-propyldihydrolipoyl)lysine + Thiamin diphosphate (R10997, EC 1.2.4.4). Catalysed by 2-oxoisovalerate dehydrogenase E1 component subunit alpha: SLA_3612, SLA_3629; 2-oxoisovalerate dehydrogenase E1 component subunit beta: SLA_3611, SLA_3628.
Enzyme N6-(S-propyldihydrolipoyl)lysine => Enzyme N6-(dihydrolipoyl)lysine + Propanoyl-CoA. Propanoyl-CoA + Enzyme N6-(dihydrolipoyl)lysine <=> CoA + Enzyme N6-(S-propyldihydrolipoyl)lysine (R10998, EC 2.3.1.168). Catalysed by 2-oxoisovalerate dehydrogenase E2 component (dihydrolipoyl transacylase): SLA_3035, SLA_3610, SLA_3627.
Enzyme N6-(dihydrolipoyl)lysine => Enzyme N6-(lipoyl)lysine. Enzyme N6-(dihydrolipoyl)lysine + NAD+ <=> Enzyme N6-(lipoyl)lysine + NADH + H+ (R07618, EC 1.8.1.4). Catalysed by dihydrolipoyl dehydrogenase: SLA_1771, SLA_3757.
Propanoate <=> Propanoyl phosphate. ATP + Propanoate <=> ADP + Propanoyl phosphate (R01353, EC 2.7.2.1). Catalysed by acetate kinase: SLA_5307.
beta-Alanine <=> 3-Oxopropanoate. beta-Alanine + 2-Oxoglutarate <=> 3-Oxopropanoate + L-Glutamate (R00908, EC 2.6.1.19). Catalysed by 4-aminobutyrate aminotransferase: SLA_6220; 4-aminobutyrate aminotransferase / (S)-3-amino-2-methylpropionate transaminase / 5-aminovalerate transaminase: SLA_5548.
Acetyl-CoA => Malonyl-CoA. ATP + Acetyl-CoA + HCO3- <=> ADP + Orthophosphate + Malonyl-CoA (R00742, EC 6.4.1.2). Catalysed by acetyl-CoA/propionyl-CoA/long-chain acyl-CoA carboxylase, biotin carboxylase, biotin carboxyl carrier protein: SLA_4782.
(S)-Methylmalonate semialdehyde => Propanoyl-CoA. (S)-Methylmalonate semialdehyde + CoA + NAD+ <=> Propanoyl-CoA + CO2 + NADH + H+ (R00935, EC 1.2.1.27). Catalysed by malonate-semialdehyde dehydrogenase (acetylating) / methylmalonate-semialdehyde dehydrogenase: SLA_2486.
Succinate <=> Succinyl-CoA. ATP + Succinate + CoA <=> ADP + Orthophosphate + Succinyl-CoA (R00405, EC 6.2.1.5). Catalysed by succinyl-CoA synthetase alpha subunit: SLA_4671; succinyl-CoA synthetase beta subunit: SLA_4670.
